Organism: Chara braunii
Source: MapMan bin assignment (PLAZA 5.0)

Genes assigned to this bin (1):
- CBR_g2812

MapMan bin: Protein biosynthesis > ribosome biogenesis > large ribosomal subunit (LSU) > LSU proteome > component RPL36
Identifier: 17.1.2.1.37
Parent bin: Protein biosynthesis > ribosome biogenesis > large ribosomal subunit (LSU) > LSU proteome
